IMP biosynthesis via de novo pathway in Saccharopolyspora erythraea NRRL 2338

Class: Purine metabolism. Proteins placed by automatic annotation (unreviewed entries).

Sub-pathway: IMP from 5-formamido-1-(5-phospho-D-ribosyl)imidazole-4-carboxamide
Step 1 of 1: IMP cyclohydrolase (EC 3.5.4.10); phosphoribosylaminoimidazolecarboxamide formyltransferase (EC 2.1.2.3). Genes: purH (SACE_6664, A4FP55)
  IMP + H2O = 5-formamido-1-(5-phospho-D-ribosyl)imidazole-4-carboxamide [RHEA:18445]
  (6R)-10-formyltetrahydrofolate + 5-amino-1-(5-phospho-beta-D-ribosyl)imidazole-4-carboxamide = 5-formamido-1-(5-phospho-D-ribosyl)imidazole-4-carboxamide + (6S)-5,6,7,8-tetrahydrofolate [RHEA:22192]

Sub-pathway: N(1)-(5-phospho-D-ribosyl)glycinamide from 5-phospho-alpha-D-ribose 1-diphosphate
Step 1 of 2: amidophosphoribosyltransferase (EC 2.4.2.14). Genes: purF (SACE_7125, A4FQF8)
  5-phospho-beta-D-ribosylamine + L-glutamate + diphosphate = 5-phospho-alpha-D-ribose 1-diphosphate + L-glutamine + H2O [RHEA:14905]
Step 2 of 2: phosphoribosylamine--glycine ligase (EC 6.3.4.13). Genes: purD (SACE_7168, A4FQK1)
  5-phospho-beta-D-ribosylamine + glycine + ATP = N(1)-(5-phospho-beta-D-ribosyl)glycinamide + ADP + phosphate + H(+) [RHEA:17453]

Sub-pathway: N(2)-formyl-N(1)-(5-phospho-D-ribosyl)glycinamide from N(1)-(5-phospho-D-ribosyl)glycinamide (10-formyl THF route)
Step 1 of 1: phosphoribosylglycinamide formyltransferase 1 (EC 2.1.2.2). Genes: purN (SACE_6665, A4FP56)
  N(1)-(5-phospho-beta-D-ribosyl)glycinamide + (6R)-10-formyltetrahydrofolate = N(2)-formyl-N(1)-(5-phospho-beta-D-ribosyl)glycinamide + (6S)-5,6,7,8-tetrahydrofolate + H(+) [RHEA:15053]

Sub-pathway: 5-amino-1-(5-phospho-D-ribosyl)imidazole from N(2)-formyl-N(1)-(5-phospho-D-ribosyl)glycinamide
Step 1 of 2: phosphoribosylformylglycinamidine synthase (EC 6.3.5.3). Genes: purL (SACE_7142, A4FQH5), purS (SACE_7144, A4FQH7)
  N(2)-formyl-N(1)-(5-phospho-beta-D-ribosyl)glycinamide + L-glutamine + ATP + H2O = 2-formamido-N(1)-(5-O-phospho-beta-D-ribosyl)acetamidine + L-glutamate + ADP + phosphate + H(+) [RHEA:17129]
Step 1 of 2: phosphoribosylformylglycinamidine synthase (EC 6.3.5.3); glutaminase (EC 3.5.1.2). Genes: purQ (SACE_7143, A4FQH6)
  N(2)-formyl-N(1)-(5-phospho-beta-D-ribosyl)glycinamide + L-glutamine + ATP + H2O = 2-formamido-N(1)-(5-O-phospho-beta-D-ribosyl)acetamidine + L-glutamate + ADP + phosphate + H(+) [RHEA:17129]
  L-glutamine + H2O = L-glutamate + NH4(+) [RHEA:15889]
Step 2 of 2: phosphoribosylformylglycinamidine cyclo-ligase (EC 6.3.3.1). Genes: purM (SACE_7124, A4FQF7)
  2-formamido-N(1)-(5-O-phospho-beta-D-ribosyl)acetamidine + ATP = 5-amino-1-(5-phospho-beta-D-ribosyl)imidazole + ADP + phosphate + H(+) [RHEA:23032]

Sub-pathway: 5-amino-1-(5-phospho-D-ribosyl)imidazole-4-carboxylate from 5-amino-1-(5-phospho-D-ribosyl)imidazole (N5-CAIR route)
Step 1 of 2: 5-(carboxyamino)imidazole ribonucleotide synthase (EC 6.3.4.18). Genes: purK (SACE_6486, A4FNN0)
  5-amino-1-(5-phospho-beta-D-ribosyl)imidazole + hydrogencarbonate + ATP = 5-carboxyamino-1-(5-phospho-D-ribosyl)imidazole + ADP + phosphate + 2 H(+) [RHEA:19317]
Step 2 of 2: 5-(carboxyamino)imidazole ribonucleotide mutase (EC 5.4.99.18). Genes: purE (SACE_6485, A4FNM9)
  5-carboxyamino-1-(5-phospho-D-ribosyl)imidazole + H(+) = 5-amino-1-(5-phospho-D-ribosyl)imidazole-4-carboxylate [RHEA:13193]

Sub-pathway: 5-amino-1-(5-phospho-D-ribosyl)imidazole-4-carboxamide from 5-amino-1-(5-phospho-D-ribosyl)imidazole-4-carboxylate
Step 2 of 2: adenylosuccinate lyase (EC 4.3.2.2). Genes: purB/adsL (SACE_7153, A4FQI6)
  N(6)-(1,2-dicarboxyethyl)-AMP = fumarate + AMP [RHEA:16853]
  (2S)-2-[5-amino-1-(5-phospho-beta-D-ribosyl)imidazole-4-carboxamido]succinate = 5-amino-1-(5-phospho-beta-D-ribosyl)imidazole-4-carboxamide + fumarate [RHEA:23920]

Sub-pathway: formate from 10-formyl-5,6,7,8-tetrahydrofolate
Step 1 of 1: formyltetrahydrofolate deformylase (EC 3.5.1.10). Genes: purU-2 (SACE_4502, A4FI96), purU (SACE_6982, A4FQ19)
  (6R)-10-formyltetrahydrofolate + H2O = (6S)-5,6,7,8-tetrahydrofolate + formate + H(+) [RHEA:19833]
